gene19867-v1.0-hybrid targets
Fragaria vesca, PlantRegMap

Method: promoter motif matches that lie in conserved elements or pass the FunTFBS conservation filter

Targets with a functional binding site (FunTFBS) (5):
gene03554-v1.0-hybrid, gene11639-v1.0-hybrid, gene04862-v1.0-hybrid, gene08597-v1.0-hybrid, gene16634-v1.0-hybrid

Targets with a motif in a conserved element (22):
gene04869-v1.0-hybrid, gene14739-v1.0-hybrid, gene04868-v1.0-hybrid, gene31039-v1.0-hybrid, gene31641-v1.0-hybrid, gene12689-v1.0-hybrid, gene31640-v1.0-hybrid, gene19511-v1.0-hybrid, gene02589-v1.0-hybrid, gene26785-v1.0-hybrid, gene28275-v1.0-hybrid, gene12483-v1.0-hybrid, gene17427-v1.0-hybrid, gene18274-v1.0-hybrid, gene11464-v1.0-hybrid, gene18188-v1.0-hybrid, gene31853-v1.0-hybrid, gene03627-v1.0-hybrid, gene30997-v1.0-hybrid, gene27073-v1.0-hybrid, gene16525-v1.0-hybrid, gene14742-v1.0-hybrid
